L-lysine degradation via saccharopine pathway in Erythranthe guttata

Class: Amino-acid degradation. Proteins placed by automatic annotation (unreviewed entries).

Sub-pathway: glutaryl-CoA from L-lysine
Step 6 of 6: dihydrolipoyllysine-residue succinyltransferase (EC 2.3.1.61). Genes: MIMGU_mgv1a005716mg (A0A022PRR6), MIMGU_mgv1a005785mg (A0A022PT36)
  N(6)-[(R)-dihydrolipoyl]-L-lysyl-[protein] + succinyl-CoA = N(6)-[(R)-S(8)-succinyldihydrolipoyl]-L-lysyl-[protein] + CoA [RHEA:15213]

Not placed at a step:
Other members. Genes: MIMGU_mgv1a000606mg (A0A022QDU0)
